# Amino acid metabolism > degradation > branched-chain amino acid > leucine > methylglutaconyl-CoA hydratase

Organism: Spirodela polyrhiza
Source: MapMan bin assignment (PLAZA 5.0)

Genes assigned to this bin (1):
- Spipo1G0113300

Identifier: 4.2.7.5.3
Parent bin: Amino acid metabolism > degradation > branched-chain amino acid > leucine
